A KEGG organism pathway
Organism: Erythranthe guttata (spotted monkey flower) (Eukaryotes > Plants > Eudicots > Lopseed family)
Derived from the reference map by orthology, which does not show that the pathway is active here.

Reaction sequence 1:
1. L-Glutamate => 4-Aminobutanoate. L-Glutamate <=> 4-Aminobutanoate + CO2 (R00261, EC 4.1.1.15). Catalysed by glutamate decarboxylase: 105950452, 105965109.
2. 4-Aminobutanoate <=> Succinate semialdehyde. 4-Aminobutanoate + Pyruvate <=> Succinate semialdehyde + L-Alanine (R10178, EC 2.6.1.96). Catalysed by 4-aminobutyrate---pyruvate transaminase: POP2 (105951954).
3. Succinate semialdehyde => Succinate. Succinate semialdehyde + NAD+ + H2O <=> Succinate + NADH + H+ (R00713, EC 1.2.1.24). Catalysed by succinate-semialdehyde dehydrogenase, mitochondrial: ALDH5F1 (105968862).

Further reactions:
* L-Glutamate <=> Ammonia + 2-Oxoglutarate. L-Glutamate + NAD+ + H2O <=> 2-Oxoglutarate + Ammonia + NADH + H+ (R00243, EC 1.4.1.3). Catalysed by glutamate dehydrogenase (NAD(P)+): GDH1 (105955271), 105960356, 105977851.
* L-Glutamine + 2-Oxoglutarate => L-Glutamate. 2 L-Glutamate + NAD+ <=> L-Glutamine + 2-Oxoglutarate + NADH + H+ (R00093, EC 1.4.1.14). Catalysed by glutamate synthase (NADH): GLT1 (105971643).
* L-Glutamate <=> Ammonia + 2-Oxoglutarate. L-Glutamate + NADP+ + H2O <=> 2-Oxoglutarate + Ammonia + NADPH + H+ (R00248, EC 1.4.1.3, 1.4.1.4). Catalysed by glutamate dehydrogenase (NAD(P)+): GDH1, 105960356, 105977851; glutamate dehydrogenase (NADP+): 105957373.
* L-Glutamate => L-Glutamine. ATP + L-Glutamate + Ammonia <=> ADP + Orthophosphate + L-Glutamine (R00253, EC 6.3.1.2). Catalysed by glutamine synthetase: 105958812, 105972354, 105949102, 105961498, 105965103.
* L-Glutamine => Ammonia + L-Glutamate. L-Glutamine + H2O <=> L-Glutamate + Ammonia (R00256, EC 6.3.5.5). Catalysed by carbamoyl-phosphate synthase large subunit: CARB (105972938); carbamoyl-phosphate synthase small subunit: CARA (105951120).
* L-Glutamine => Carbamoyl phosphate. 2 ATP + L-Glutamine + HCO3- + H2O <=> 2 ADP + Orthophosphate + L-Glutamate + Carbamoyl phosphate (R00575, EC 6.3.5.5). Catalysed by carbamoyl-phosphate synthase large subunit: CARB; carbamoyl-phosphate synthase small subunit: CARA.
* 2-Oxoglutaramate => 2-Oxoglutarate. 2-Oxoglutaramate + H2O <=> 2-Oxoglutarate + Ammonia (R00269, EC 3.5.1.3). Catalysed by omega-amidase: 105967193, 105968141, 105975574.
* L-Glutamine => D-Glucosamine 6-phosphate. L-Glutamine + D-Fructose 6-phosphate <=> L-Glutamate + D-Glucosamine 6-phosphate (R00768, EC 2.6.1.16). Catalysed by glutamine---fructose-6-phosphate transaminase (isomerizing): GFAT (105969526).
* L-Glutamine => 5-Phosphoribosylamine. 5-Phosphoribosylamine + Diphosphate + L-Glutamate <=> L-Glutamine + 5-Phospho-alpha-D-ribose 1-diphosphate + H2O (R01072, EC 2.4.2.14). Catalysed by amidophosphoribosyltransferase: 105954614, 105957735.
* (S)-1-Pyrroline-5-carboxylate <=> L-Glutamate. (S)-1-Pyrroline-5-carboxylate + NAD+ + 2 H2O <=> L-Glutamate + NADH + H+ (R00707, EC 1.2.1.88). Catalysed by 1-pyrroline-5-carboxylate dehydrogenase: ALDH12A1 (105951978).
* (S)-1-Pyrroline-5-carboxylate <=> L-Glutamate. (S)-1-Pyrroline-5-carboxylate + NADP+ + 2 H2O <=> L-Glutamate + NADPH + H+ (R00708, EC 1.2.1.88). Catalysed by 1-pyrroline-5-carboxylate dehydrogenase: ALDH12A1.
* L-Alanine <=> Pyruvate. L-Alanine + 2-Oxoglutarate <=> Pyruvate + L-Glutamate (R00258, EC 2.6.1.2). Catalysed by alanine transaminase: 105955960, 105975800; glutamate--glyoxylate aminotransferase: 105968054.
* L-Alanine => Pyruvate. L-Alanine + Glyoxylate <=> Pyruvate + Glycine (R00369, EC 2.6.1.44). Catalysed by alanine-glyoxylate transaminase / (R)-3-amino-2-methylpropionate-pyruvate transaminase: 105953158, 105960066, AGT2 (105973061); alanine-glyoxylate transaminase / serine-glyoxylate transaminase / serine-pyruvate transaminase: AGT (105958670); glutamate--glyoxylate aminotransferase: 105968054.
* 2-Oxosuccinamate => Oxaloacetate. 2-Oxosuccinamate + H2O <=> Oxaloacetate + Ammonia (R00348, EC 3.5.1.3). Catalysed by omega-amidase: 105967193, 105968141, 105975574.
* L-Aspartate <=> Oxaloacetate. L-Aspartate + 2-Oxoglutarate <=> Oxaloacetate + L-Glutamate (R00355, EC 2.6.1.1). Catalysed by aspartate aminotransferase, chloroplastic: ASP5 (105977063); aspartate aminotransferase, cytoplasmic: ASP3 (105967126), 105962956; aspartate aminotransferase, mitochondrial: ASP1 (105965074).
* L-Aspartate => Oxaloacetate. L-Aspartate + H2O + Oxygen <=> Oxaloacetate + Ammonia + Hydrogen peroxide (R00357, EC 1.4.3.16). Catalysed by L-aspartate oxidase: AO (105969304).
* L-Asparagine => L-Aspartate. L-Asparagine + H2O <=> L-Aspartate + Ammonia (R00485, EC 3.5.1.1). Catalysed by L-asparaginase / beta-aspartyl-peptidase: ASPGB1 (105958747), ASPGA1 (105973569).
* L-Aspartate <=> L-Asparagine. ATP + L-Aspartate + L-Glutamine + H2O <=> AMP + Diphosphate + L-Asparagine + L-Glutamate (R00578, EC 6.3.5.4). Catalysed by asparagine synthase (glutamine-hydrolysing): 105959689.
* L-Aspartate => N6-(1,2-Dicarboxyethyl)-AMP. GTP + IMP + L-Aspartate <=> GDP + Orthophosphate + N6-(1,2-Dicarboxyethyl)-AMP (R01135, EC 6.3.4.4). Catalysed by adenylosuccinate synthase: ADSS (105949432), 105976554.
* N6-(1,2-Dicarboxyethyl)-AMP => Fumarate. N6-(1,2-Dicarboxyethyl)-AMP <=> Fumarate + AMP (R01083, EC 4.3.2.2). Catalysed by adenylosuccinate lyase: 105977392.
* L-Aspartate => N-Carbamoyl-L-aspartate. Carbamoyl phosphate + L-Aspartate <=> Orthophosphate + N-Carbamoyl-L-aspartate (R01397, EC 2.1.3.2). Catalysed by aspartate carbamoyltransferase catalytic subunit: PYRB (105962046).
* L-Aspartate => N-(L-Arginino)succinate. ATP + L-Citrulline + L-Aspartate <=> AMP + Diphosphate + N-(L-Arginino)succinate (R01954, EC 6.3.4.5). Catalysed by argininosuccinate synthase: 105955249, 105956605.
* N-(L-Arginino)succinate => Fumarate. N-(L-Arginino)succinate <=> Fumarate + L-Arginine (R01086, EC 4.3.2.1). Catalysed by argininosuccinate lyase: 105967306.

The pathway described above: Alanine, aspartate and glutamate metabolism - Erythranthe guttata (spotted monkey flower)
KEGG pathway egt00250
Class: Metabolism > Amino acid metabolism

Modules complete in this genome:
* GABA (gamma-Aminobutyrate) shunt (M00027)
